MapMan bin: Chromatin organisation > nucleosome remodeling > SWI/SNF chromatin remodeling complexes > BAF-type modules > component BRD
Species: Aquilegia oxysepala
Database: MapMan bin assignment (PLAZA 5.0)
Identifier: 12.4.1.2.2
Parent bin: Chromatin organisation > nucleosome remodeling > SWI/SNF chromatin remodeling complexes > BAF-type modules

Genes assigned to this bin (3):
- Aqoxy5G01017
- Aqoxy6G01630
- Aqoxy1G02099
